Organism: TM7 phylum oral taxon 952 TM7x, genome GCA_005697395.1 (Other_Bacteria); 5 of 9 orthologous groups of one pathway present.

- SecA, Preprotein translocase subunit SecA (COG0653): FBF38_00995 (QCT41358.1, 876 aa)
- SecE, Preprotein translocase subunit SecE (COG0690): FBF38_01650 (QCT41480.1, 109 aa)
- SecG, Protein translocase subunit SecG (COG1314): FBF38_02680 (QCT41866.1, 76 aa)
- SecY, Preprotein translocase subunit SecY (COG0201): FBF38_01840 (QCT41513.1, 490 aa)
- YidC, Membrane protein insertase Oxa1/YidC/SpoIIIJ (COG0706): FBF38_03735 (QCT41851.1, 307 aa)
Not found in this genome: SecB (COG1952), Srp (COG0541), FtsY (COG0552), Oxa1 (COG1422)

Pathway or system: Sec pathway.
